MapMan bin: Secondary metabolism > phenolics > flavonoid biosynthesis > flavonol glycosides > flavonol-3-O-glycoside rhamnosyltransferase
Species: Schrenkiella parvula
Database: MapMan bin assignment (PLAZA 5.0)
Identifier: 9.2.2.7.3
Parent bin: Secondary metabolism > phenolics > flavonoid biosynthesis > flavonol glycosides

Genes assigned to this bin (2):
- Sp5g29080
- Sp4g16320
